Organism: Brevundimonas basaltis. Proteins placed by automatic annotation (unreviewed entries).

Sub-pathway: L-glutamate from L-proline
Step 2 of 2: L-glutamate gamma-semialdehyde dehydrogenase (EC 1.2.1.88); proline dehydrogenase (EC 1.5.5.2). Genes: HNQ67_002556 (A0A7W8MIH2)
  L-glutamate 5-semialdehyde + NAD(+) + H2O = L-glutamate + NADH + 2 H(+) [RHEA:30235]
  L-proline + a quinone = (S)-1-pyrroline-5-carboxylate + a quinol + H(+) [RHEA:23784]

Pathway: L-proline degradation into L-glutamate (amino-acid degradation) in Brevundimonas basaltis.
